Carbohydrate metabolism > sucrose metabolism > biosynthesis > cytosolic fructose-1,6-bisphosphatase
Lonicera japonica, MapMan bin assignment (PLAZA 5.0)

Identifier: 3.1.2.3
Parent bin: Carbohydrate metabolism > sucrose metabolism > biosynthesis

Genes assigned to this bin (2):
- Lj7C372T1
- Lj4C695T4
